Organism: Vitrella brassicaformis. Proteins placed by automatic annotation (unreviewed entries).

Sub-pathway: L-histidine from 5-phospho-alpha-D-ribose 1-diphosphate
Step 1 of 9: ATP phosphoribosyltransferase (EC 2.4.2.17). Genes: Vbra_19458 (A0A0G4H2T0)
  1-(5-phospho-beta-D-ribosyl)-ATP + diphosphate = 5-phospho-alpha-D-ribose 1-diphosphate + ATP [RHEA:18473]
Step 3 of 9: phosphoribosyl-AMP cyclohydrolase (EC 3.5.4.19); phosphoribosyl-ATP diphosphatase (EC 3.6.1.31). Genes: Vbra_10108 (A0A0G4GMC0)
  1-(5-phospho-beta-D-ribosyl)-5'-AMP + H2O = 1-(5-phospho-beta-D-ribosyl)-5-[(5-phospho-beta-D-ribosylamino)methylideneamino]imidazole-4-carboxamide [RHEA:20049]
  1-(5-phospho-beta-D-ribosyl)-ATP + H2O = 1-(5-phospho-beta-D-ribosyl)-5'-AMP + diphosphate + H(+) [RHEA:22828]
Step 5 of 9: imidazole glycerol-phosphate synthase (EC 4.3.2.10); glutaminase (EC 3.5.1.2). Genes: Vbra_2908 (A0A0G4EPL2)
  5-[(5-phospho-1-deoxy-D-ribulos-1-ylimino)methylamino]-1-(5-phospho-beta-D-ribosyl)imidazole-4-carboxamide + L-glutamine = D-erythro-1-(imidazol-4-yl)glycerol 3-phosphate + 5-amino-1-(5-phospho-beta-D-ribosyl)imidazole-4-carboxamide + L-glutamate + H(+) [RHEA:24793]
  L-glutamine + H2O = L-glutamate + NH4(+) [RHEA:15889]
Step 6 of 9: imidazoleglycerol-phosphate dehydratase (EC 4.2.1.19). Genes: Vbra_3958 (A0A0G4EKA2)
  D-erythro-1-(imidazol-4-yl)glycerol 3-phosphate = 3-(imidazol-4-yl)-2-oxopropyl phosphate + H2O [RHEA:11040]

Not placed at a step:
Other members. Genes: Vbra_16629 (A0A0G4G0Y7)

Pathway: L-histidine biosynthesis (amino-acid biosynthesis) in Vitrella brassicaformis.
